L-cysteine biosynthesis in Anopheles merus

Class: Amino-acid biosynthesis. Proteins placed by automatic annotation (unreviewed entries).

Sub-pathway: L-cysteine from L-homocysteine and L-serine
Step 1 of 2: cystathionine beta-synthase (EC 4.2.1.22). Genes: AMEM015142 (A0A182VHN5)
  L-homocysteine + L-serine = L,L-cystathionine + H2O [RHEA:10112]

Not placed at a step:
Other members. Genes: AMEM008955 (A0A182V506)
